Organism: Candidatus Gullanella endobia. Proteins placed by automatic annotation (unreviewed entries).

Sub-pathway: L-seryl-tRNA(Sec) from L-serine and tRNA(Sec)
Step 1 of 1: serine--tRNA ligase (EC 6.1.1.11). Genes: serS (FVIR_GE00437, A0A143WRX8)
  tRNA(Sec) + L-serine + ATP = L-seryl-tRNA(Sec) + AMP + diphosphate + H(+) [RHEA:42580]
  tRNA(Ser) + L-serine + ATP = L-seryl-tRNA(Ser) + AMP + diphosphate + H(+) [RHEA:12292]

Pathway: selenocysteinyl-tRNA(Sec) biosynthesis (aminoacyl-trna biosynthesis) in Candidatus Gullanella endobia.
